Gluconeogenesis in Lacticaseibacillus rhamnosus GG

Class: Carbohydrate biosynthesis. Proteins placed by automatic annotation (unreviewed entries).

Member: fructose-bisphosphatase (EC 3.1.3.11). Genes: fbp (LRHM_1953, A0A7S7FR31)
  beta-D-fructose 1,6-bisphosphate + H2O = beta-D-fructose 6-phosphate + phosphate [RHEA:11064]
Member: glucose-6-phosphate isomerase (EC 5.3.1.9). Genes: pgi (LRHM_1037, A0A7S7FNF3)
  alpha-D-glucose 6-phosphate = beta-D-fructose 6-phosphate [RHEA:11816]
Member: triose-phosphate isomerase (EC 5.3.1.1). Genes: tpiA (LRHM_0892, A0A7S7FNB0)
  D-glyceraldehyde 3-phosphate = dihydroxyacetone phosphate [RHEA:18585]
Member: phosphoenolpyruvate carboxykinase (ATP) (EC 4.1.1.49). Genes: LRHM_1807 (A0A809N810)
  oxaloacetate + ATP = phosphoenolpyruvate + ADP + CO2 [RHEA:18617]
Member: L-serine ammonia-lyase (EC 4.3.1.17). Genes: LRHM_1162 (A0A7S7FPI7)
  L-serine = pyruvate + NH4(+) [RHEA:19169]
Member: pyruvate carboxylase (EC 6.4.1.1). Genes: LRHM_1275 (A0A7S7FPR0)
  hydrogencarbonate + pyruvate + ATP = oxaloacetate + ADP + phosphate + H(+) [RHEA:20844]
